A KEGG organism pathway
Organism: Phormidium yuhuli (Prokaryotes > Bacteria > Cyanobacteriota > Phormidium)
The steps and any description are KEGG's general ones. This genome's genes are matched to them by orthology.
Only part of this genome's gene assignments is listed here.

## Reactions
  Urea => CO2. Urea + H2O <=> CO2 + 2 Ammonia (R00131, EC 3.5.1.5). Catalysed by urease subunit alpha: ureC (NEA10_11350); urease subunit beta: NEA10_11345; urease subunit gamma: ureA (NEA10_11340).
  Urea => HCO3-. Urea + 2 H2O <=> HCO3- + 2 Ammonia (R13420, EC 3.5.1.5). Catalysed by urease subunit alpha: ureC; urease subunit beta: NEA10_11345; urease subunit gamma: ureA.

The pathway described above: Atrazine degradation - Phormidium yuhuli
KEGG pathway pyh00791
Class: Metabolism > Xenobiotics biodegradation and metabolism
